UDP-alpha-D-glucuronate biosynthesis in Micromonospora echinaurantiaca

Class: Nucleotide-sugar biosynthesis. Proteins placed by automatic annotation (unreviewed entries).

Sub-pathway: UDP-alpha-D-glucuronate from UDP-alpha-D-glucose
Step 1 of 1: UDP-glucose 6-dehydrogenase (EC 1.1.1.22). Genes: GA0070609_4953 (A0A1C5JUI8)
  UDP-alpha-D-glucose + 2 NAD(+) + H2O = UDP-alpha-D-glucuronate + 2 NADH + 3 H(+) [RHEA:23596]
